Ubiquinone biosynthesis in Methylocystis SC2

Genome GCF_000304315.1 (Alphaproteobacteria); 4 of 9 orthologous groups present.

- UbiA, 4-hydroxybenzoate polyprenyltransferase (COG0382; EC 2.5.1.39): BN69_RS03260 (WP_014890123.1, 318 aa)
  an all-trans-polyprenyl diphosphate + 4-hydroxybenzoate = a 4-hydroxy-3-(all-trans-polyprenyl)benzoate + diphosphate
- UbiH, 2-polyprenyl-6-methoxyphenol hydroxylase (COG0654; EC 1.14.13.240): BN69_RS02975 (WP_014890064.1, 425 aa), BN69_RS04105 (WP_014890290.1, 394 aa), BN69_RS07005 (WP_014890874.1, 548 aa), BN69_RS16285 (WP_041927017.1, 402 aa)
  a 2-(all-trans-polyprenyl)phenol + NADPH + O2 + H(+) = a 3-(all-trans-polyprenyl)benzene-1,2-diol + NADP(+) + H2O
- AarF, Probable protein kinase of UbiI (COG0661): BN69_RS10090 (WP_014891498.1, 519 aa)
- UbiG, 2-polyprenyl-6-hydroxyphenol methylase (COG2227; EC 2.1.1.222): BN69_RS01990 (WP_014889866.1, 256 aa), BN69_RS04925 (WP_014890458.1, 530 aa), BN69_RS05900 (WP_014890650.1, 235 aa), BN69_RS11880 (WP_041926953.1, 240 aa), BN69_RS12760 (WP_014892036.1, 220 aa), BN69_RS13015 (WP_014892086.1, 208 aa), BN69_RS14880 (WP_014892463.1, 279 aa), BN69_RS15095 (WP_014892505.1, 252 aa), BN69_RS16375 (WP_014892762.1, 255 aa), BN69_RS16630 (WP_014892813.1, 252 aa)
  a 3-(all-trans-polyprenyl)benzene-1,2-diol + S-adenosyl-L-methionine = a 2-methoxy-6-(all-trans-polyprenyl)phenol + S-adenosyl-L-homocysteine + H(+)
Not found in this genome: UbiC (COG3161), UbiD (COG0043), UbiX (COG0163), COQ7 (COG2941), COQ4 (COG5031)
